Peptidoglycan biosynthesis in Antarcticimicrobium sediminis

Class: Cell wall biogenesis. Proteins placed by automatic annotation (unreviewed entries).

Member: D-alanine--D-alanine ligase (EC 6.3.2.4). Genes: ddl (E1B25_02345, A0A4R5F0Y2)
  2 D-alanine + ATP = D-alanyl-D-alanine + ADP + phosphate + H(+) [RHEA:11224]
Member: UDP-N-acetylmuramate dehydrogenase (EC 1.3.1.98). Genes: murB (E1B25_02350, A0A4R5F1B5)
  UDP-N-acetyl-alpha-D-muramate + NADP(+) = UDP-N-acetyl-3-O-(1-carboxyvinyl)-alpha-D-glucosamine + NADPH + H(+) [RHEA:12248]
Member: glutamate racemase (EC 5.1.1.3). Genes: murI (E1B25_17655, A0A4R5EL46)
  L-glutamate = D-glutamate [RHEA:12813]
Member: UDP-N-acetylmuramoyl-L-alanine--D-glutamate ligase (EC 6.3.2.9). Genes: murD (E1B25_02395, A0A4R5F0Y9)
  UDP-N-acetyl-alpha-D-muramoyl-L-alanine + D-glutamate + ATP = UDP-N-acetyl-alpha-D-muramoyl-L-alanyl-D-glutamate + ADP + phosphate + H(+) [RHEA:16429]
Member: UDP-N-acetylglucosamine 1-carboxyvinyltransferase (EC 2.5.1.7). Genes: murA (E1B25_16545, A0A4R5ELX4)
  phosphoenolpyruvate + UDP-N-acetyl-alpha-D-glucosamine = UDP-N-acetyl-3-O-(1-carboxyvinyl)-alpha-D-glucosamine + phosphate [RHEA:18681]
Member: UDP-N-acetylmuramate--L-alanine ligase (EC 6.3.2.8). Genes: murC (E1B25_02375, A0A4R5F1Q9)
  UDP-N-acetyl-alpha-D-muramate + L-alanine + ATP = UDP-N-acetyl-alpha-D-muramoyl-L-alanine + ADP + phosphate + H(+) [RHEA:23372]
Member: UDP-N-acetylmuramoyl-L-alanyl-D-glutamate--2,6-diaminopimelate ligase (EC 6.3.2.13). Genes: murE (E1B25_02410, A0A4R5F0Y0)
  UDP-N-acetyl-alpha-D-muramoyl-L-alanyl-D-glutamate + meso-2,6-diaminopimelate + ATP = UDP-N-acetyl-alpha-D-muramoyl-L-alanyl-gamma-D-glutamyl-meso-2,6-diaminopimelate + ADP + phosphate + H(+) [RHEA:23676]
Member: peptidoglycan glycosyltransferase (EC 2.4.99.28). Genes: mtgA (E1B25_15640, A0A4R5EMU9), pbpC (E1B25_12485, A0A4R5ERU0), E1B25_08125 (A0A4R5EVQ1), rodA (E1B25_05890, A0A4R5EX81), E1B25_00565 (A0A4V2Z8J7)
  [GlcNAc-(1->4)-Mur2Ac(oyl-L-Ala-gamma-D-Glu-L-Lys-D-Ala-D-Ala)](n)-di-trans,octa-cis-undecaprenyl diphosphate + beta-D-GlcNAc-(1->4)-Mur2Ac(oyl-L-Ala-gamma-D-Glu-L-Lys-D-Ala-D-Ala)-di-trans,octa-cis-undecaprenyl diphosphate = [GlcNAc-(1->4)-Mur2Ac(oyl-L-Ala-gamma-D-Glu-L-Lys-D-Ala-D-Ala)](n+1)-di-trans,octa-cis-undecaprenyl diphosphate + di-trans,octa-cis-undecaprenyl diphosphate + H(+) [RHEA:23708]
Member: UDP-N-acetylmuramoyl-tripeptide--D-alanyl-D-alanine ligase (EC 6.3.2.10). Genes: murF (E1B25_02405, A0A4R5F128)
  D-alanyl-D-alanine + UDP-N-acetyl-alpha-D-muramoyl-L-alanyl-gamma-D-glutamyl-meso-2,6-diaminopimelate + ATP = UDP-N-acetyl-alpha-D-muramoyl-L-alanyl-gamma-D-glutamyl-meso-2,6-diaminopimeloyl-D-alanyl-D-alanine + ADP + phosphate + H(+) [RHEA:28374]
Member: phospho-N-acetylmuramoyl-pentapeptide-transferase (EC 2.7.8.13). Genes: mraY (E1B25_02400, A0A4R5F1C5)
  UDP-N-acetyl-alpha-D-muramoyl-L-alanyl-gamma-D-glutamyl-meso-2,6-diaminopimeloyl-D-alanyl-D-alanine + di-trans,octa-cis-undecaprenyl phosphate = di-trans,octa-cis-undecaprenyl diphospho-N-acetyl-alpha-D-muramoyl-L-alanyl-D-glutamyl-meso-2,6-diaminopimeloyl-D-alanyl-D-alanine + UMP [RHEA:28386]
Member: undecaprenyldiphospho-muramoylpentapeptide beta-N-acetylglucosaminyltransferase (EC 2.4.1.227). Genes: murG (E1B25_02380, A0A4R5F0R4)
  di-trans,octa-cis-undecaprenyl diphospho-N-acetyl-alpha-D-muramoyl-L-alanyl-D-glutamyl-meso-2,6-diaminopimeloyl-D-alanyl-D-alanine + UDP-N-acetyl-alpha-D-glucosamine = di-trans,octa-cis-undecaprenyl diphospho-[N-acetyl-alpha-D-glucosaminyl-(1->4)]-N-acetyl-alpha-D-muramoyl-L-alanyl-D-glutamyl-meso-2,6-diaminopimeloyl-D-alanyl-D-alanine + UDP + H(+) [RHEA:31227]
Other members. Genes: E1B25_16895 (A0A4R5EM48), E1B25_16030 (A0A4R5EN94), E1B25_13815 (A0A4R5EPD5), E1B25_13105 (A0A4R5EQQ2), E1B25_13115 (A0A4R5ER41), E1B25_09155 (A0A4R5ETS9), murJ (E1B25_05985, A0A4R5EX28), E1B25_05315 (A0A4R5EZR0)
